Synthesis of PC

Organism: Dictyostelium discoideum
Source: Reactome R-DDI-1483191; GO: phosphatidylcholine biosynthetic process (GO:0006656)

Inferred computationally, by protein orthology, from the curated human pathway; names of forms and residue numbers follow that pathway's proteins.

Part of: Glycerophospholipid biosynthesis

References, PMID: 12221122, 12216837

Steps, following the curated links (steps without a link are placed after those that make their inputs):

Reaction 1: Acetylcholine clearance from synaptic cleft
Equation: H2O + AcCho => acetate + Cho
Takes place in: extracellular region
Catalyst: cryS(32-614) [plasma membrane], acetylcholinesterase activity (EC 3.1.1.7)
Negative regulators: ACHE:ACHEIs [plasma membrane]
Where:
  AcCho = acetylcholine
  Cho = choline
  ACHE:ACHEIs = complex of ACHEIs, cryS(32-614)
  ACHEIs = any of donepezil, echothiophate, edrophonium, galanthamine, neostigmine, physostigmine, pralidoxime, pyridostigmine, rivastigmine, tacrine
  donepezil = donepezil [Guide to Pharmacology:6599]
  echothiophate = echothiophate [Guide to Pharmacology:9074]
  edrophonium = edrophonium [Guide to Pharmacology:9073]
  galanthamine = galantamine [Guide to Pharmacology:6693]
  neostigmine = neostigmine [Guide to Pharmacology:8993]
  physostigmine = physostigmine [Guide to Pharmacology:6598]
  pralidoxime = pralidoxime [Guide to Pharmacology:7597]
  pyridostigmine = pyridostigmine [Guide to Pharmacology:8994]
  rivastigmine = rivastigmine [Guide to Pharmacology:6602]
  tacrine = tacrine [Guide to Pharmacology:6687]
References, PMID: 18457821, 11053835, 1748670
Followed by: step 2

Reaction 2: CTL1-5 can mediate the uptake of choline
Equation: Cho [extracellular region] => Cho [cytosol]
Catalyst: CTL1-5 [plasma membrane], choline transmembrane transporter activity
Where:
  CTL1-5 = any of Homologues of SLC44A1, Homologues of SLC44A2, Homologues of SLC44A3, SLC44A4 (DDB_G0288717), Homologues of SLC44A5
  Homologues of SLC44A1 = any of slc44a2(1-657), SLC44A1 (DDB_G0288717)
  Homologues of SLC44A2 = any of slc44a2(1-706), SLC44A2 (DDB_G0288717)
  Homologues of SLC44A3 = any of slc44a2(1-653), SLC44A3 (DDB_G0288717)
  Homologues of SLC44A5 = any of slc44a2(1-719), SLC44A5 (DDB_G0288717)
References, PMID: 14973250, 15715662, 10677542, 11698453, 11068039
Leads on, in another pathway, to: choline(out) + n H(+)(in) = choline(in) + n H(+)(out) (in Choline catabolism)

Reaction 3: PA is dephosphorylated to DAG by LPIN
Equation: H2O [cytosol] + PA [endoplasmic reticulum membrane] => DAG [endoplasmic reticulum membrane] + Pi [cytosol]
Catalyst: LPIN [endoplasmic reticulum membrane], phosphatidate phosphatase activity (EC 3.1.3.4)
Where:
  PA = phosphatidate(2-)
  DAG = 1,2-diacyl-sn-glycerol
  LPIN = any of LPIN1:Mg2+, LPIN2:Mg2+, LPIN3:Mg2+
  LPIN1:Mg2+ = complex of Mg2+, LPIN1 (DDB_G0271730)
  LPIN2:Mg2+ = complex of Mg2+, LPIN2 (DDB_G0271730)
  LPIN3:Mg2+ = complex of LPIN3 (DDB_G0271730), Mg2+
References, PMID: 18694939, 17158099
Follows, from another pathway: 1-acyl LPA is acylated to PA by AGPAT (LPAAT) (in Synthesis of PA); PC is hydrolyzed to PA and choline by PLD1/2 (in Synthesis of PA)
Followed by: step 5
Leads on, in another pathway, to: CDP-ETA and DAG are converted to PE by CEPT1/EPT1 (in Synthesis of PE)

Reaction 4: PCho and CTP are condensed to CDP-Cho by PCYT1 dimer
Equation: PCho + CTP => PPi + CDP-Cho
Takes place in: cytosol
Catalyst: PCYT1 dimer [endoplasmic reticulum membrane], choline-phosphate cytidylyltransferase activity (EC 2.7.7.15)
Where:
  PCho = phosphocholines
  CDP-Cho = CDP-choline
  PCYT1 dimer = any of PCYT1A dimer, PCYT1B dimer
  PCYT1A dimer = complex of 2 PCYT1A (DDB_G0290229)
  PCYT1B dimer = complex of 2 PCYT1B (DDB_G0290229)
References, PMID: 9593753
Followed by: step 6, step 5

Reaction 5: CDP-Cho and DAG are converted to PC by CEPT1 at the ER membrane
Equation: DAG [endoplasmic reticulum membrane] + CDP-Cho [cytosol] => CMP [cytosol] + PC [endoplasmic reticulum membrane]
Catalyst: CEPT1:Mg2+/Mn2+ [endoplasmic reticulum membrane], diacylglycerol cholinephosphotransferase activity (EC 2.7.8.2)
Where:
  CMP = cytidine 5'-monophosphate(2-)
  PC = 1,2-diacyl-sn-glycero-3-phosphocholine
  CEPT1:Mg2+/Mn2+ = complex of Mg2+/Mn2+, Homologues of CEPT1
  Mg2+/Mn2+ = any of Mg2+, Mn2+
  Homologues of CEPT1 = any of captC(1-416), captA(1-416)
References, PMID: 10191259, 12221122, 12216837, 10893425
Leads on, in another pathway, to: PC is hydrolyzed to 2-acyl LPC by PLA2G4C (in Acyl chain remodelling of PC); PC is hydrolyzed to PA and choline by PLD1/2 (in Synthesis of PA); PC is hydrolyzed to 1-acyl LPC by PLA2[5] (in Acyl chain remodelling of PC); PC is converted to PS by PTDSS1 (in Synthesis of PS); PC is hydrolyzed to 1-acyl LPC by PLA2[6] (in Acyl chain remodelling of PC); PC is hydrolysed to 2-acyl LPC by PLA2[7] (in Acyl chain remodelling of PC)

Reaction 6: CDP-Cho and DAG are converted to PC by CHPT1 at the Golgi membrane
Equation: DAG [Golgi membrane] + CDP-Cho [cytosol] => CMP [cytosol] + PC [Golgi membrane]
Catalyst: CHPT1:Mg2+/Mn2+ [Golgi membrane], diacylglycerol cholinephosphotransferase activity (EC 2.7.8.2)
Where:
  CHPT1:Mg2+/Mn2+ = complex of captC(1-406), Mg2+/Mn2+
References, PMID: 10191259, 12221122, 12216837, 10893425
Leads on, in another pathway, to: PI is exchanged with PC by PITPNB (in PI and PC transport between ER and Golgi membranes)

Reaction 7: ABHD3 hydrolyses LPC(14:0) to 1AGPC
Equation: H2O [cytosol] + LPC(14:0) [plasma membrane] => 1AGPC [plasma membrane] + RCOO- [cytosol]
Catalyst: abhd [plasma membrane], glycerophospholipid phospholipase A1 activity (EC 3.1.1.32)
Where:
  LPC(14:0) = lysophosphatidylcholine 14:0
  1AGPC = 1-acylglycerophosphocholine(1+)
  RCOO- = fatty acid anion
References, PMID: 23328280, 21926997

Reaction 8: MFSD2A transports LPC from extracellular region to plasma membrane
Equation: Na+ [extracellular region] + LPC (22:6) [extracellular region] => Na+ [cytosol] + LPC (22:6) [cytosol]
Catalyst: MFSD2A (DDB_G0282159) [plasma membrane], phospholipid transfer activity
Where:
  LPC (22:6) = lysophosphatidylcholine 22:6
References, PMID: 26005868, 26945070, 24828044

Reaction 9: PE is methylated to PC by PEMT
Equation: PE [endoplasmic reticulum membrane] + 3 SAM [cytosol] => 3 SAH [cytosol] + PC [endoplasmic reticulum membrane]
Catalyst: PEMT (pemtA) [endoplasmic reticulum membrane], phosphatidylethanolamine N-methyltransferase activity (EC 2.1.1.17)
Where:
  PE = phosphatidylethanolamine zwitterion
  SAM = S-adenosyl-L-methionine zwitterion
  SAH = S-adenosyl-L-homocysteine zwitterion
References, PMID: 3057511, 10100195, 11420179
Follows, from another pathway: CDP-ETA and DAG are converted to PE by CEPT1/EPT1 (in Synthesis of PE); 1-acyl LPE is acylated to PE by LPEAT (in Acyl chain remodelling of PE); 2-acyl LPE is acylated to PE by LPEAT (in Acyl chain remodelling of PE)

Genes (10): DDB_G0271730, DDB_G0282159, DDB_G0288717, DDB_G0290229, abhd, captA, captC, cryS, pemtA, slc44a2